GMP biosynthesis in Ornithinicoccus hortensis

Class: Purine metabolism. Proteins placed by automatic annotation (unreviewed entries).

Sub-pathway: GMP from XMP (L-Gln route)
Step 1 of 1: GMP synthase (glutamine-hydrolyzing) (EC 6.3.5.2). Genes: guaA (FB467_1319, A0A542YQ34)
  XMP + L-glutamine + ATP + H2O = GMP + L-glutamate + AMP + diphosphate + 2 H(+) [RHEA:11680]
